Glycine biosynthesis in Anaerosolibacter carboniphilus

Class: Amino-acid biosynthesis. Proteins placed by automatic annotation (unreviewed entries).

Sub-pathway: glycine from L-serine
Step 1 of 1: glycine hydroxymethyltransferase (EC 2.1.2.1). Genes: glyA (HNQ80_000909, A0A841KLY2)
  (6R)-5,10-methylene-5,6,7,8-tetrahydrofolate + glycine + H2O = (6S)-5,6,7,8-tetrahydrofolate + L-serine [RHEA:15481]
